Polypeptide chain elongation in Streptomyces nigrescens

Class: Protein biosynthesis. Proteins placed by automatic annotation (unreviewed entries).

Other members. Genes: efp (Sliba_60160, A0A640TNM7)
